UMP biosynthesis via de novo pathway in Xenorhabdus miraniensis

Class: Pyrimidine metabolism. Proteins placed by automatic annotation (unreviewed entries).

Sub-pathway: (S)-dihydroorotate from bicarbonate
Step 1 of 3: carbamoyl-phosphate synthase (glutamine-hydrolyzing) (EC 6.3.5.5); glutaminase (EC 3.5.1.2). Genes: carA (Xmir_03094, A0A2D0JMK9)
  hydrogencarbonate + L-glutamine + 2 ATP + H2O = carbamoyl phosphate + L-glutamate + 2 ADP + phosphate + 2 H(+) [RHEA:18633]
  L-glutamine + H2O = L-glutamate + NH4(+) [RHEA:15889]
Step 1 of 3: carbamoyl-phosphate synthase (glutamine-hydrolyzing) (EC 6.3.5.5); carbamoyl-phosphate synthase (ammonia) (EC 6.3.4.16). Genes: carB (Xmir_03093, A0A2D0JMK7)
  hydrogencarbonate + L-glutamine + 2 ATP + H2O = carbamoyl phosphate + L-glutamate + 2 ADP + phosphate + 2 H(+) [RHEA:18633]
  hydrogencarbonate + NH4(+) + 2 ATP = carbamoyl phosphate + 2 ADP + phosphate + 2 H(+) [RHEA:18029]
Step 2 of 3: aspartate carbamoyltransferase (EC 2.1.3.2). Genes: pyrB (Xmir_00198, A0A2D0JWP9)
  carbamoyl phosphate + L-aspartate = N-carbamoyl-L-aspartate + phosphate + H(+) [RHEA:20013]
Step 3 of 3: dihydroorotase (EC 3.5.2.3). Genes: pyrC (Xmir_02431, A0A2D0JPY9)
  (S)-dihydroorotate + H2O = N-carbamoyl-L-aspartate + H(+) [RHEA:24296]

Sub-pathway: orotate from (S)-dihydroorotate (quinone route)
Step 1 of 1: dihydroorotate dehydrogenase (quinone) (EC 1.3.5.2). Genes: pyrD (Xmir_02213, A0A2D0JQ26)
  (S)-dihydroorotate + a quinone = orotate + a quinol [RHEA:30187]

Sub-pathway: UMP from orotate
Step 1 of 2: orotate phosphoribosyltransferase (EC 2.4.2.10). Genes: pyrE (Xmir_00704, A0A2D0JVX0)
  orotidine 5'-phosphate + diphosphate = orotate + 5-phospho-alpha-D-ribose 1-diphosphate [RHEA:10380]
Step 2 of 2: orotidine-5'-phosphate decarboxylase (EC 4.1.1.23). Genes: pyrF (Xmir_02747, A0A2D0JNM0), pyrF (Xmir_01858, A0A2D0JRS2)
  orotidine 5'-phosphate + H(+) = UMP + CO2 [RHEA:11596]
